Organism: Malus domestica
Source: MapMan bin assignment (PLAZA 5.0)

Genes assigned to this bin (4):
MD03G1117600 MD11G1135900 MD13G1171400 MD16G1173100

MapMan bin: Protein modification > phosphorylation > TKL protein kinase superfamily > RLCK-IX receptor-like protein kinase families > receptor-like protein kinase (RLCK-IXa)
Identifier: 18.4.1.39.1
Parent bin: Protein modification > phosphorylation > TKL protein kinase superfamily > RLCK-IX receptor-like protein kinase families
